Organism: Oryzias latipes. Proteins placed by automatic annotation (unreviewed entries).

Member: dihydropyrimidine dehydrogenase (NADP(+)) (EC 1.3.1.2). Genes: dpydb (A0A3B3I1B5)
  5,6-dihydrouracil + NADP(+) = uracil + NADPH + H(+) [RHEA:18093]
  5,6-dihydrothymine + NADP(+) = thymine + NADPH + H(+) [RHEA:58284]
Member: dihydropyrimidine dehydrogenase (NADP(+)) (EC 1.3.1.2). Genes: dpydb (H2MET3)
  5,6-dihydrothymine + NADP(+) = thymine + NADPH + H(+) [RHEA:58284]
  5,6-dihydrouracil + NADP(+) = uracil + NADPH + H(+) [RHEA:18093]

Pathway: beta-alanine biosynthesis (amino-acid biosynthesis) in Oryzias latipes.
